# beta-Alanine metabolism - Archaeon GW2011_AR10
KEGG pathway agw00410
Organism: Archaeon GW2011_AR10 (Prokaryotes > Archaea > unclassified Archaea)
Projected from a reference pathway through KEGG orthologs, so not all of it need apply to this organism.
Class: Metabolism > Metabolism of other amino acids

Reactions
beta-Alanine <=> 3-Oxopropanoate. beta-Alanine + 2-Oxoglutarate <=> 3-Oxopropanoate + L-Glutamate (R00908, EC 2.6.1.19). Catalysed by 4-aminobutyrate aminotransferase: argD (QT03_C0001G1117).
beta-Alanine => D-4'-Phosphopantothenate. ATP + (R)-4-Phosphopantoate + beta-Alanine <=> AMP + Diphosphate + D-4'-Phosphopantothenate (R09379, EC 6.3.2.36). Catalysed by 4-phosphopantoate---beta-alanine ligase: QT03_C0001G0028.
